Pathway: Streptomycin biosynthesis - Pseudomonas tohonis
KEGG pathway ptw00521
Organism: Pseudomonas tohonis (Prokaryotes > Bacteria > other Gammaproteobacteria > Pseudomonas)
Projected from a reference pathway through KEGG orthologs, so not all of it need apply to this organism.
Class: Metabolism > Biosynthesis of other secondary metabolites

[dTDP-L-Rha biosynthesis, Glc-1P => dTDP-L-Rha (module M00793, complete in this genome)]
(1) D-Glucose 1-phosphate => dTDP-glucose. dTTP + D-Glucose 1-phosphate <=> Diphosphate + dTDP-glucose (R02328, EC 2.7.7.24). Catalysed by glucose-1-phosphate thymidylyltransferase: rfbA (TUM18999_57860).
(2) dTDP-glucose => dTDP-4-oxo-6-deoxy-D-glucose. dTDP-glucose <=> dTDP-4-oxo-6-deoxy-D-glucose + H2O (R06513, EC 4.2.1.46). Catalysed by dTDP-glucose 4,6-dehydratase: TUM18999_57850.
(3) dTDP-4-oxo-6-deoxy-D-glucose <=> dTDP-4-dehydro-beta-L-rhamnose (R06514, EC 5.1.3.13). Catalysed by dTDP-4-dehydrorhamnose 3,5-epimerase: rfbC-2 (TUM18999_57870).
(4) dTDP-4-dehydro-beta-L-rhamnose => dTDP-L-rhamnose. dTDP-L-rhamnose + NADP+ <=> dTDP-4-dehydro-beta-L-rhamnose + NADPH + H+ (R02777, EC 1.1.1.133). Catalysed by dTDP-4-dehydrorhamnose reductase: rmlD (TUM18999_57880), TUM18999_08610.

[Further reactions]
D-Glucose 1-phosphate <=> D-Glucose 6-phosphate (R08639, EC 5.4.2.2). Catalysed by phosphomannomutase / phosphoglucomutase: TUM18999_02060.
1D-myo-Inositol 3-phosphate => myo-Inositol. 1D-myo-Inositol 3-phosphate + H2O <=> myo-Inositol + Orthophosphate (R01187, EC 3.1.3.25). Catalysed by myo-inositol-1(or 4)-monophosphatase: suhB (TUM18999_49570), TUM18999_02760.
D-Glucose => D-Glucose 6-phosphate. ATP + D-Glucose <=> ADP + D-Glucose 6-phosphate (R00299, EC 2.7.1.2). Catalysed by glucokinase: glk (TUM18999_26670).

[Modules complete in this genome]
dTDP-L-Rha biosynthesis, Glc-1P => dTDP-L-Rha (M00793)
